3,8-divinyl-chlorophyllide a biosynthesis III (aerobic, light independent) in Globisporangium ultimum
Subsystem of 16bestgem Pythium ultimum, a genome-scale metabolic model of Globisporangium ultimum. It holds 3 reactions and 5 genes.

1. Uroporphyrinogen-III carboxy-lyase (UROGENDECARBOX-RXN)
   uroporphyrinogen-III + 4 H+ => coproporphyrinogen III + 4 CO2  (cytosol)
   Genes: (PYU1_T000231 and PYU1_T000229) or (PYU1_T004092)

2. Coproporphyrinogen:oxygen oxidoreductase(decarboxylating) (RXN0-1461)
   coproporphyrinogen III + dioxygen + 2 H+ => protoporphyrinogen IX + 2 CO2 + 2 H2O  (cytosol)
   Genes: PYU1_T004985

3. Protoporphyrinogen-IX:oxygen oxidoreductase (PROTOPORGENOXI-RXN)
   protoporphyrinogen IX + 3 dioxygen => protoporphyrin IX + 3 hydrogen peroxide  (cytosol)
   Genes: PYU1_T012060

Genes: PYU1_T012060, PYU1_T004985, PYU1_T000231, PYU1_T000229, PYU1_T004092